# Acarbose and validamycin biosynthesis - Vibrio tarriae
KEGG pathway vti00525
Organism: Vibrio tarriae (Prokaryotes > Bacteria > other Gammaproteobacteria > Vibrio)
Genes are placed on KEGG's reference pathway by orthology. The organism may not use every step.
Class: Metabolism > Biosynthesis of other secondary metabolites

Reactions
  D-Glucose 1-phosphate => dTDP-glucose. dTTP + D-Glucose 1-phosphate <=> Diphosphate + dTDP-glucose (R02328, EC 2.7.7.24). Catalysed by glucose-1-phosphate thymidylyltransferase: rfbA (CEQ48_17910).
  dTDP-glucose => dTDP-4-oxo-6-deoxy-D-glucose. dTDP-glucose <=> dTDP-4-oxo-6-deoxy-D-glucose + H2O (R06513, EC 4.2.1.46). Catalysed by dTDP-glucose 4,6-dehydratase: CEQ48_17915.

Compounds on the reference map, across all species
D-Glucose 1-phosphate; dTDP-glucose; dTDP-4-amino-4,6-dideoxy-D-glucose; Acarbose; dTDP-4-oxo-6-deoxy-D-glucose; Validamycin A; 2-epi-5-epi-Valiolone; 2-epi-5-epi-Valiolone 7-phosphate; 5-epi-Valiolone 7-phosphate; 5-epi-Valiolone; 2-Keto-5-epi-valiolone; Valienone; Valienone 7-phosphate; Salbostatin; Cetoniacytone A; Validoxylamine A; alpha-D-Sedoheptulopyranose 7-phosphate; Acarbose 7IV-phosphate; 5-epi-Valiolol 7-phosphate; 1-epi-Valienol 7-phosphate; 1,7-Diphospho-1-epi-valienol; NDP-1-epi-valienol 7-phosphate; dTDP-acarviose-7-phosphate; 1-epi-Valienol 1-phosphate; NDP-1-epi-valienol; Salbostatin 6'-phosphate; Validamine 7-phosphate; Validone 7-phosphate; Validoxylamine A 7'-phosphate; 2-Amino-5-epi-valiolone; 2-Aminovalienone; Cetoniacytone B; Validamycin B; Valienol 1-phosphate; GDP-valienol; Valienol 7-phosphate

Related pathways
  Pentose phosphate pathway; Amino sugar and nucleotide sugar metabolism
